Ubiquinone and other terpenoid-quinone biosynthesis in Aeromonas veronii TH0426
Subsystem of AGORA2 Aeromonas veronii TH0426, a genome-scale metabolic model of Aeromonas veronii TH0426, version 2.01. It holds 22 reactions and 15 genes.

reaction | equation | compartment | EC | gene rule | PMID
oxidoreductase | 2-Octaprenyl-3-methyl-6-methoxy-1,4-benzoquinone + NADPH + O2 -> H2O + NADP+ + 2-Octaprenyl-3-methyl-5-hydroxy-6-methoxy-1,4-benzoquinone | cytosol | 1.14.13.- | Aeromonas_veronii_TH0426__.RAST.CDS.1260 | -
3-demethylubiquinone-9 3-o-methyltransferase | S-Adenosyl-L-methionine + 2-Octaprenyl-3-methyl-5-hydroxy-6-methoxy-1,4-benzoquinone <-> S-Adenosyl-L-homocysteine + Ubiquinone-8 | cytosol | 2.1.1.64 | Aeromonas_veronii_TH0426__.RAST.CDS.1856 | -
Chorismate pyruvate lyase | chorismate -> 4-hydroxybenzoate + Pyruvate | cytosol | 4.1.3.40 | Aeromonas_veronii_TH0426__.RAST.CDS.230 | -
Hydroxybenzoate octaprenyltransferase | 4-hydroxybenzoate + all-trans-Octaprenyl diphosphate -> 3-Octaprenyl-4-hydroxybenzoate + Diphosphate | cytosol | 2.5.1.39 | Aeromonas_veronii_TH0426__.RAST.CDS.231 | -
Octaprenyl-hydroxybenzoate decarboxylase | 3-Octaprenyl-4-hydroxybenzoate + H+ -> 2-Octaprenylphenol + CO2 | cytosol | 4.1.1.- | Aeromonas_veronii_TH0426__.RAST.CDS.143 or Aeromonas_veronii_TH0426__.RAST.CDS.970 | -
R04987 | 2-Octaprenylphenol + H+ + NADPH + O2 -> 2-Octaprenyl-6-hydroxyphenol + H2O + NADP+ | cytosol | 1.14.13.- | Aeromonas_veronii_TH0426__.RAST.CDS.125 | -
2-octaprenyl-6-hydroxyphenol methylase | 2-Octaprenyl-6-hydroxyphenol + S-Adenosyl-L-methionine -> 2-Octaprenyl-6-methoxyphenol + S-Adenosyl-L-homocysteine + H+ | cytosol | 2.1.1.222, 2.1.1.64 | Aeromonas_veronii_TH0426__.RAST.CDS.1856 | -
2-octaprenyl-6-methoxyphenol hydroxylase | 2-Octaprenyl-6-methoxyphenol + O2 -> 2-Octaprenyl-6-methoxy-1,4-benzoquinone + H2O | cytosol | 1.14.13.- | Aeromonas_veronii_TH0426__.RAST.CDS.3072 | -
2-octaprenyl-6-methoxyphenol hydroxylase (anaerobic) | 2-Octaprenyl-6-methoxyphenol + 2 ATP + 3 H2O + NAD+ -> 2-Octaprenyl-6-methoxy-1,4-benzoquinol + 2 ADP + 3 H+ + NADH + 2 phosphate | cytosol | 1.14.13.- | - | -
2-Octaprenyl-6-methoxy-benzoquinol methylase | 2-Octaprenyl-6-methoxy-1,4-benzoquinol + S-Adenosyl-L-methionine -> 2-Octaprenyl-3-methyl-6-methoxy- 1,4-benzoquinol + S-Adenosyl-L-homocysteine + H+ | cytosol | 2.1.1.201 | - | -
2-Octaprenyl-3-methyl-6-methoxy-1,4-benzoquinol hydroxylase (anaerobic) | 2-Octaprenyl-3-methyl-6-methoxy- 1,4-benzoquinol + 2 ATP + 3 H2O + NAD+ -> 2-Octaprenyl-3-methyl-5-hydroxy-6-methoxy-1,4-benzoquinol + 2 ADP + 3 H+ + NADH + 2 phosphate | cytosol | 1.14.13.- | - | -
3-Dimethylubiquinonol 3-methyltransferase | 2-Octaprenyl-3-methyl-5-hydroxy-6-methoxy-1,4-benzoquinol + S-Adenosyl-L-methionine -> S-Adenosyl-L-homocysteine + H+ + Ubiquinol-8 | cytosol | 2.1.1.64 | - | -
2-Octaprenylphenol hydroxylase (anaerobic) | 2-Octaprenylphenol + 2 ATP + 3 H2O + NAD+ -> 2-Octaprenyl-6-hydroxyphenol + 2 ADP + 3 H+ + NADH + 2 phosphate | cytosol | - | - | -
isochorismate synthase | chorismate <-> Isochorismate | cytosol | 5.4.99.6 | Aeromonas_veronii_TH0426__.RAST.CDS.766 or Aeromonas_veronii_TH0426__.RAST.CDS.3277 or Aeromonas_veronii_TH0426__.RAST.CDS.766 | -
2-succinyl-5-enolpyruvyl-6-hydroxy-3-cyclohexene-1-carboxylic-acid synthase | 2-Oxoglutarate + H+ + Isochorismate -> 2-Succinyl-5-enolpyruvyl-6-hydroxy-3-cyclohexene-1-carboxylate + CO2 | cytosol | 2.2.1.9 | Aeromonas_veronii_TH0426__.RAST.CDS.765 | -
2-succinyl-6-hydroxy-2,4-cyclohexadiene-1-carboxylate synthase | 2-Succinyl-5-enolpyruvyl-6-hydroxy-3-cyclohexene-1-carboxylate -> 2-Succinyl-6-hydroxy-2,4-cyclohexadiene-1-carboxylate + Pyruvate | cytosol | 4.2.99.20 | Aeromonas_veronii_TH0426__.RAST.CDS.764 | -
O-succinylbenzoate-CoA synthase | 2-Succinyl-6-hydroxy-2,4-cyclohexadiene-1-carboxylate -> H2O + o-Succinylbenzoate | cytosol | 4.2.1.- | Aeromonas_veronii_TH0426__.RAST.CDS.762 | -
o-succinylbenzoate-CoA ligase | ATP + CoA + o-Succinylbenzoate -> AMP + Diphosphate + O-Succinylbenzoyl-CoA | cytosol | 6.2.1.26 | Aeromonas_veronii_TH0426__.RAST.CDS.761 | -
1,4-dihydroxy-2-naphthoyl-CoA synthase | H+ + O-Succinylbenzoyl-CoA -> 1,4-Dihydroxy-2-naphthoyl-CoA + H2O | cytosol | - | Aeromonas_veronii_TH0426__.RAST.CDS.763 | -
naphthoate synthase | O-Succinylbenzoyl-CoA -> CoA + 1,4-Dihydroxy-2-naphthoate | cytosol | 4.1.3.36 | Aeromonas_veronii_TH0426__.RAST.CDS.763 | -
1,4-dihydroxy-2-naphthoate octaprenyltransferase | 1,4-Dihydroxy-2-naphthoate + H+ + all-trans-Octaprenyl diphosphate -> 2-Demethylmenaquinol 8 + CO2 + Diphosphate | cytosol | 2.5.1.74 | - | -
S-adenosylmethione:2-demthylmenaquinole methyltransferase (menaquinone 8) | 2-Demethylmenaquinol 8 + S-Adenosyl-L-methionine -> S-Adenosyl-L-homocysteine + H+ + Menaquinol 8 | cytosol | 2.1.1.163 | - | -

Genes: Aeromonas_veronii_TH0426__.RAST.CDS.1260, Aeromonas_veronii_TH0426__.RAST.CDS.3072, Aeromonas_veronii_TH0426__.RAST.CDS.230, Aeromonas_veronii_TH0426__.RAST.CDS.763, Aeromonas_veronii_TH0426__.RAST.CDS.1856, Aeromonas_veronii_TH0426__.RAST.CDS.231, Aeromonas_veronii_TH0426__.RAST.CDS.766, Aeromonas_veronii_TH0426__.RAST.CDS.3277, Aeromonas_veronii_TH0426__.RAST.CDS.125, Aeromonas_veronii_TH0426__.RAST.CDS.143, Aeromonas_veronii_TH0426__.RAST.CDS.970, Aeromonas_veronii_TH0426__.RAST.CDS.765, Aeromonas_veronii_TH0426__.RAST.CDS.764, Aeromonas_veronii_TH0426__.RAST.CDS.761, Aeromonas_veronii_TH0426__.RAST.CDS.762